Organism: Pseudoalteromonas ruthenica. Proteins placed by automatic annotation (unreviewed entries).

Sub-pathway: dUMP from dCTP (dUTP route)
Step 1 of 2: dCTP deaminase (EC 3.5.4.13). Genes: dcd (TW72_03910, A0A0F4PTX7)
  dCTP + H2O + H(+) = dUTP + NH4(+) [RHEA:22680]

Pathway: dUMP biosynthesis (pyrimidine metabolism) in Pseudoalteromonas ruthenica.
